Chromatin organisation > histone modifications > histone lysine methylation/demethylation > JmjC group histone demethylase activities
Ostreococcus lucimarinus, MapMan bin assignment (Mercator4 X4, Ensembl Plants 39)

Identifier: 12.3.3.9
Parent bin: Chromatin organisation > histone modifications > histone lysine methylation/demethylation
Child terms with annotated genes: Chromatin organisation > histone modifications > histone lysine methylation/demethylation > JmjC group histone demethylase activities > JMJD6-type histone demethylase (1); Chromatin organisation > histone modifications > histone lysine methylation/demethylation > JmjC group histone demethylase activities > PKDM12-type histone demethylase (1)

Chromatin organisation > histone modifications > histone lysine methylation/demethylation > JmjC group histone demethylase activities > JMJD6-type histone demethylase (1):
OSTLU_12370

Chromatin organisation > histone modifications > histone lysine methylation/demethylation > JmjC group histone demethylase activities > PKDM12-type histone demethylase (1):
OSTLU_39523
